Sec pathway in Salinisphaera LB1

Genome GCF_003177035.1 (Gammaproteobacteria); 8 of 9 orthologous groups present.

- SecA, Preprotein translocase subunit SecA (COG0653): SALB1_RS11445 (WP_109995398.1, 936 aa)
- SecB, Preprotein translocase subunit SecB (COG1952): SALB1_RS08210 (WP_109993421.1, 164 aa)
- SecE, Preprotein translocase subunit SecE (COG0690): SALB1_RS03165 (WP_109992540.1, 124 aa)
- SecG, Protein translocase subunit SecG (COG1314): SALB1_RS16730 (WP_109994881.1, 146 aa)
- SecY, Preprotein translocase subunit SecY (COG0201): SALB1_RS03000 (WP_255414544.1, 436 aa)
- Srp, Signal recognition particle GTPase Srp/Ffh (COG0541): SALB1_RS17020 (WP_109994930.1, 465 aa)
- FtsY, Signal recognition particle GTPase FtsY (COG0552): SALB1_RS01900 (WP_109992319.1, 320 aa)
- YidC, Membrane protein insertase Oxa1/YidC/SpoIIIJ (COG0706): SALB1_RS06590 (WP_109993143.1, 591 aa)
Not found in this genome: Oxa1 (COG1422)
